# Carotenoid biosynthesis - Mesorhizobium ciceri biovar biserrulae
KEGG pathway mci00906
Organism: Mesorhizobium ciceri biovar biserrulae (Prokaryotes > Bacteria > Alphaproteobacteria > Mesorhizobium)
Projected from a reference pathway through KEGG orthologs, so not all of it need apply to this organism.
Class: Metabolism > Metabolism of terpenoids and polyketides

[Reactions]
Geranylgeranyl diphosphate => Prephytoene diphosphate. 2 Geranylgeranyl diphosphate <=> Diphosphate + Prephytoene diphosphate (R02065, EC 2.5.1.32). Catalysed by 15-cis-phytoene synthase: Mesci_3508.
Prephytoene diphosphate => 15-cis-Phytoene. Prephytoene diphosphate <=> Diphosphate + 15-cis-Phytoene (R04218, EC 2.5.1.32). Catalysed by 15-cis-phytoene synthase: Mesci_3508.
Prephytoene diphosphate => 15-cis-Phytoene. Prephytoene diphosphate <=> all-trans-Phytoene + Diphosphate (R07270, EC 2.5.1.32). Catalysed by 15-cis-phytoene synthase: Mesci_3508.

[Compounds on the reference map, across all species]
Geranylgeranyl diphosphate; trans,trans-Farnesyl diphosphate; beta-Carotene; Prephytoene diphosphate; Presqualene diphosphate; all-trans-Phytoene; all-trans-Phytofluene; 15-cis-Phytoene; all-trans-zeta-Carotene; all-trans-Neurosporene; Lycopene; alpha-Carotene; beta-Zeacarotene; gamma-Carotene; Abscisate; Zeaxanthin; Antheraxanthin; Astaxanthin; Canthaxanthin; Capsanthin; Capsorubin; delta-Carotene; Zeinoxanthin; beta-Cryptoxanthin; Echinenone; Lutein; Neoxanthin; Neurosporaxanthin; Torulene; Violaxanthin; Strigol; Phaseic acid; 9'-cis-Neoxanthin; 9-cis-Violaxanthin; Xanthoxin; Xanthoxic acid; Abscisic aldehyde; Abscisic alcohol; 8'-Hydroxyabscisate; 9,9'-dicis-zeta-Carotene; 7,9,7',9'-tetracis-Lycopene; 1'-Hydroxy-gamma-carotene; 1'-Hydroxytorulene; 1'-Hydroxy-gamma-carotene glucoside; 1'-Hydroxy-gamma-carotene glucoside ester; 3,4-Dehydrolycopene; 3,4-Dehydrorhodopin; Anhydrorhodovibrin; Rhodovibrin; Hydroxyspirilloxanthin; Spirilloxanthin; 2-Ketospirilloxanthin; 2,2'-Diketospirilloxanthin; 3,4-Dihydroanhydrorhodovibrin; 3',4'-Dihydrorhodovibrin; 3,4,3',4'-Tetrahydrospirilloxanthin; Chloroxanthin; 3,4-Dihydrospheroidene; Demethylspheroidene; Spheroidene; Hydroxyspheroidene; Spheroidenone; Hydroxyspheroidenone; Chlorobactene; Hydroxychlorobactene; Hydroxychlorobactene glucoside; Hydroxychlorobactene glucoside ester; (2'S)-Deoxymyxol 2'-(2,4-di-O-methyl-alpha-L-fucoside); (3R,2'S)-Myxol 2'-(2,4-di-O-methyl-alpha-L-fucoside); (2'S)-Deoxymyxol 2'-alpha-L-fucoside; (3R,2'S)-Myxol 2'-alpha-L-fucoside; (3S,2'S)-4-Ketomyxol 2'-alpha-L-fucoside; Isorenieratene; 3'-Hydroxyechinenone; 3-Hydroxyechinenone; Phoenicoxanthin; Adonixanthin; Zeaxanthin diglucoside; Abscisic acid glucose ester; Dihydrophaseic acid; alpha-Cryptoxanthin; Thermocryptoxanthin; Thermozeaxanthin; Thermobiszeaxanthin; 4,4'-Diapophytoene; 4,4'-Diaponeurosporene; 4,4'-Diaponeurosporenic acid; Glucosyl-4,4'-diaponeurosporenoate; Staphyloxanthin; Rhodopinal; Rhodopinal glucoside; (2S,2'S)-Oscillol; (2S,2'S)-Oscillol 2,2'-di(alpha-L-fucoside); epsilon-Carotene; R.g.-Keto I; R.g.-Keto III; Thiothece-474; Okenone; Caloxanthin; Nostoxanthin; 7,8-Dihydro-beta-carotene; beta-Isorenieratene; Astaxanthin diester; Strigolactone ABC-rings; 5-Deoxystrigol; 7,9,9'-tricis-Neurosporene; 9,15,9'-tricis-zeta-Carotene; 15,9'-dicis-Phytofluene; 1-Hydroxy-1,2-dihydrolycopene; 4,4'-Diapolycopene; 4,4'-Diapolycopenedial; 4'-Apo-beta,psi-caroten-4'-al; 9-cis-beta-Carotene; 9-cis-10'-Apo-beta-carotenal; Carlactone
